NADP biosynthesis

Organism: Kalanchoe fedtschenkoi
Source: KfedtschenkoiCyc enzyme list, placed on PMN pathways by enzyme name (computationally predicted pathway/genome database)

Reactions in order:
1. NAD+ + ATP => H+ + NADP+ + ADP (EC 2.7.1, 2.7.1.23; NAD-KIN-RXN)
   enzyme: NAD kinase, encoded by Kaladp0011s0723, Kaladp0418s0016, Kaladp0844s0009, Kaladp0045s0187

Genes (4): Kaladp0011s0723, Kaladp0418s0016, Kaladp0844s0009, Kaladp0045s0187

Identifier: PWY-8148
Pathway class: NAD Metabolism
Linked pathways: NAD+ -> NAD Biosynthesis
Evidence in the reference record: experimental
